Biosynthesis of various plant secondary metabolites - Aquifex aeolicus
KEGG pathway aae00999
Organism: Aquifex aeolicus (Prokaryotes > Bacteria > Aquificota > Aquifex)
Genes are placed on KEGG's reference pathway by orthology. The organism may not use every step.
Class: Metabolism > Biosynthesis of other secondary metabolites

Reactions
  L-Methionine => S-Adenosyl-L-methionine. Orthophosphate + Diphosphate + S-Adenosyl-L-methionine <=> ATP + L-Methionine + H2O (R00177, EC 2.5.1.6). Catalysed by S-adenosylmethionine synthetase: metK (aq_1154), aq_1226.
  3-Dehydroshikimate => 3,5-Dehydroshikimate. 3-Dehydroshikimate + NADP+ <=> 3,5-Dehydroshikimate + NADPH + H+ (R12885, EC 1.1.1.25). Catalysed by shikimate dehydrogenase: aroE (aq_901).
